Organism: Homo sapiens

Predicted complexes listed under this subunit:
- [this subunit], FLT4 [hu.MAP3]
- SLITRK3, [this subunit], RHBDF2 [hu.MAP3]
- SLITRK3, [this subunit], PTGER3, RHBDF2, PLEKHH3, PLCB1 [hu.MAP3]

Subunit: ERBB2